Oxidative phosphorylation - Zobellia galactanivorans
KEGG pathway zga00190
Organism: Zobellia galactanivorans (Prokaryotes > Bacteria > Bacteroidota > Zobellia)
Projected from a reference pathway through KEGG orthologs, so not all of it need apply to this organism.
Class: Metabolism > Energy metabolism

[Reactions]
* Succinate + Quinone => Fumarate + Hydroquinone. Quinone + Succinate <=> Hydroquinone + Fumarate (R02164, EC 1.3.5.1). Catalysed by succinate dehydrogenase flavoprotein subunit: sdhA (ZOBELLIA_1822); succinate dehydrogenase iron-sulfur subunit: sdhB (ZOBELLIA_1823); succinate dehydrogenase cytochrome b subunit: sdhC (ZOBELLIA_1821).

[Other genes on the map]
* ndhA2 (ZOBELLIA_2263): FAD-dependent pyridine nucleotide-disulphide oxidoreductase, membrane [K03885; EC 1.6.5.9]
* ndhA1 (ZOBELLIA_531): NADH dehydrogenase [K03885; EC 1.6.5.9]
* cyoE_ctaB (ZOBELLIA_2381): Protoheme IX farnesyltransferase [K02257; EC 2.5.1.141]
* ZOBELLIA_2384: Conserved hypothetical membrane protein [K02277; EC 7.1.1.9]
* coxC_ctaE (ZOBELLIA_2382): Cytochrome C oxidase subunit III [K02276; EC 7.1.1.9]
* cyoC (ZOBELLIA_2383): Cytochrome O ubiquinol oxidase, subunit III [K02276; EC 7.1.1.9]
* coxN (ZOBELLIA_2368): Cytochrome c oxidase, subunit I [K02274; EC 7.1.1.9]
* coxM (ZOBELLIA_2367): Cytochrome c oxidase, subunit II [K02275; EC 7.1.1.9]
* ctaA (ZOBELLIA_2892): Cytochrome aa3-controlling protein [K02259; EC 1.17.99.9]
* ccoNO (ZOBELLIA_2257): Cytochrome cbb3 oxidase, CcoN and CcoO subunits [K15862; EC 7.1.1.9]
* ccoQ (ZOBELLIA_2256): Cytochrome cbb3 oxidase, CcoQ subunit [K00407]
* ccoP (ZOBELLIA_2255): Cytochrome cbb3 oxidase, CcoP subunit [K00406]
* cydA (ZOBELLIA_4014): Cytochrome d ubiquinol oxidase subunit I [K00425; EC 7.1.1.7]
* cydB (ZOBELLIA_4015): Cytochrome d ubiquinol oxidase subunit II [K00426; EC 7.1.1.7]
* ZOBELLIA_105: Conserved hypothetical lipoprotein [K08738]
* atpA1 (ZOBELLIA_1781): ATP synthase, F1 sector alpha subunit [K02111; EC 7.1.2.2, 7.2.2.1]
* atpA2 (ZOBELLIA_3878): ATP synthase, F1 sector alpha subunit [K02111; EC 7.1.2.2, 7.2.2.1]
* atpD1 (ZOBELLIA_1405): ATP synthase, F1 sector beta subunit [K02112; EC 7.1.2.2, 7.2.2.1]
* atpD2 (ZOBELLIA_3871): ATP synthase, F1 sector beta subunit [K02112; EC 7.1.2.2, 7.2.2.1]
* atpG1 (ZOBELLIA_1782): ATP synthase, F1 sector gamma subunit [K02115]
* atpG2 (ZOBELLIA_3879): ATP synthase, F1 sector gamma subunit [K02115]
* atpH (ZOBELLIA_1780): ATP synthase, F1 sector delta subunit [K02113]
* atpC1 (ZOBELLIA_1404): ATP synthase, F1 sector epsilon subunit [K02114]
* atpC2 (ZOBELLIA_3872): ATP synthase, F1 sector epsilon subunit [K02114]
* atpB1 (ZOBELLIA_1777): ATP synthase, F0 sector A subunit [K02108]
* atpB2 (ZOBELLIA_3875): ATP synthase, F0 sector A subunit [K02108]
* atpF1 (ZOBELLIA_1779): ATP synthase, F0 sector B subunit [K02109]
* atpF2 (ZOBELLIA_3877): ATP synthase, F0 sector B subunit [K02109]
* atpE1 (ZOBELLIA_1778): ATP synthase, F0 sector C subunit [K02110]
* atpE2 (ZOBELLIA_3876): ATP synthase, F0 sector C subunit [K02110]
* ppa (ZOBELLIA_863): Inorganic pyrophosphatase [K01507; EC 3.6.1.1]
* ppk1 (ZOBELLIA_498): Polyphosphate kinase 1 [K00937; EC 2.7.4.1]

[Modules complete in this genome]
* Cytochrome c oxidase, cbb3-type (M00156)
* Cytochrome c oxidase, prokaryotes (M00155)
* F-type ATPase, prokaryotes and chloroplasts (M00157)
